A KEGG organism pathway
Organism: Caldisericum exile (Prokaryotes > Bacteria > Caldisericota > Caldisericum)
Genes are placed on KEGG's reference pathway by orthology. The organism may not use every step.

[Reaction sequence 1 (genes listed for only part of it)]
Step 1: D-Galactose => alpha-D-Galactose. Reaction R10619. No gene is listed for this step.
Step 2: alpha-D-Galactose => alpha-D-Galactose 1-phosphate. Reaction R01092. No gene is listed for this step.
Step 3: alpha-D-Galactose 1-phosphate + UDP-glucose <=> UDP-alpha-D-galactose + D-Glucose 1-phosphate. UDP-glucose + alpha-D-Galactose 1-phosphate <=> D-Glucose 1-phosphate + UDP-alpha-D-galactose (R00955, EC 2.7.7.12). Catalysed by UDPglucose--hexose-1-phosphate uridylyltransferase: galT (CSE_09080).
Step 4: UDP-alpha-D-galactose <=> UDP-glucose. UDP-glucose <=> UDP-alpha-D-galactose (R00291, EC 5.1.3.2). Catalysed by UDP-glucose 4-epimerase: galE (CSE_15250).

[Further reactions]
D-Tagatose 6-phosphate <=> D-Tagatose 1,6-bisphosphate. D-Tagatose 6-phosphate + ATP <=> D-Tagatose 1,6-bisphosphate + ADP (R03236, EC 2.7.1.11). Catalysed by 6-phosphofructokinase 1: pfk (CSE_08000); ATP-dependent phosphofructokinase / diphosphate-dependent phosphofructokinase: CSE_07990, CSE_14840.
D-Tagatose 6-phosphate <=> D-Tagatose 1,6-bisphosphate. CTP + D-Tagatose 6-phosphate <=> CDP + D-Tagatose 1,6-bisphosphate (R03237, EC 2.7.1.11). Catalysed by 6-phosphofructokinase 1: pfk.
D-Tagatose 6-phosphate <=> D-Tagatose 1,6-bisphosphate. UTP + D-Tagatose 6-phosphate <=> UDP + D-Tagatose 1,6-bisphosphate (R03238, EC 2.7.1.11). Catalysed by 6-phosphofructokinase 1: pfk.
D-Tagatose 6-phosphate <=> D-Tagatose 1,6-bisphosphate. ITP + D-Tagatose 6-phosphate <=> IDP + D-Tagatose 1,6-bisphosphate (R03239, EC 2.7.1.11). Catalysed by 6-phosphofructokinase 1: pfk.
alpha-D-Glucose <=> alpha-D-Glucose 6-phosphate. ATP + alpha-D-Glucose <=> ADP + alpha-D-Glucose 6-phosphate (R01786, EC 2.7.1.2). Catalysed by glucokinase: glk (CSE_10060).
D-Glucose 1-phosphate <=> UDP-glucose. UTP + D-Glucose 1-phosphate <=> Diphosphate + UDP-glucose (R00289, EC 2.7.7.9). Catalysed by UTP--glucose-1-phosphate uridylyltransferase: galU (CSE_05480).

Name of this pathway: Galactose metabolism - Caldisericum exile
KEGG pathway cex00052
Class: Metabolism > Carbohydrate metabolism
